Chlorocyclohexane and chlorobenzene degradation in Brucella canis (strain ATCC 23365 / NCTC 10854)
Subsystem of Path2Models BMID000000140797, a genome-scale metabolic model of Brucella canis (strain ATCC 23365 / NCTC 10854). It holds 5 reactions and 4 genes.
The model assigns no subsystems; reactions are grouped by the KEGG pathway of their KEGG reaction, so a group may be only a fragment of its pathway. Arrows are two-way because the pipeline did not curate directions.

1. Chloroacetic acid halidohydrolase (MNXR9912_i), EC 3.8.1.10, 3.8.1.2, 3.8.1.3, 3.8.1.9
   H(+) + glycolate + Cl(-) <-> chloroacetate + H2O  (intracellular)
   Genes: BCAN_RS02295 [BCAN_A0501] or BCAN_RS02610 [BCAN_A0578] or MetaCyc_GJ7I_571_MONOMER
   KEGG R05287

2. 2-Chloro-2,5-dihydro-5-oxofuran-2-acetate lyase (decyclizing) (MNXR6760_i), EC 5.5.1.7
   H(+) + 3-chloro-cis,cis-muconate(2-) <-> (2-chloro-5-oxo-2,5-dihydro-2-furyl)acetate  (intracellular)
   KEGG R04259

3. R04258 (MNXR15616_i), EC 1.13.11.1
   2 H(+) + 3-chloro-cis,cis-muconate(2-) <-> 4-chlorocatechol + dioxygen  (intracellular)
   KEGG R04258

4. benzene,NADH:oxygene 1,2-oxidoreductase (MNXR7517_i), EC 1.14.12.3
   H(+) + NADH(2-) + benzene + dioxygen <-> cis-1,2-dihydrobenzene-1,2-diol + NAD(+)  (intracellular)
   Genes: BCAN_RS13475 [BCAN_B0736]
   KEGG R03543

5. R05446 (MNXR16113_i), EC 1.14.13.-
   H2O + Cl(-) + 5-chlorohydroxyquinol + 2 NAD(+) <-> H(+) + 2 NADH(2-) + 2,5-dichloro-p-quinol + dioxygen  (intracellular)
   Genes: BCAN_RS13475 [BCAN_B0736]
   KEGG R05446

Genes: BCAN_RS02295, BCAN_RS02610, MetaCyc_GJ7I_571_MONOMER, BCAN_RS13475